GMP biosynthesis in Delphinapterus leucas

Class: Purine metabolism. Proteins placed by automatic annotation (unreviewed entries).

Sub-pathway: GMP from XMP (L-Gln route)
Step 1 of 1: GMP synthase (glutamine-hydrolyzing) (EC 6.3.5.2). Genes: GMPS (A0A2Y9N9A0)
  XMP + L-glutamine + ATP + H2O = GMP + L-glutamate + AMP + diphosphate + 2 H(+) [RHEA:11680]
